MapMan bin: Vesicle trafficking > post-Golgi trafficking > clathrin coated vesicle (CCV) machinery > TPLATE cargo co-adaptor complex > component TPLATE
Species: Cucumis sativus L.
Database: MapMan bin assignment (PLAZA 5.0)
Identifier: 22.3.1.7.1
Parent bin: Vesicle trafficking > post-Golgi trafficking > clathrin coated vesicle (CCV) machinery > TPLATE cargo co-adaptor complex

Genes assigned to this bin (2):
- CsaV3_3G015930
- CsaV3_3G015940
